DTTP biosynthesis in Sparassis crispa

Class: Pyrimidine metabolism. Proteins placed by automatic annotation (unreviewed entries).

Member: thymidylate synthase (EC 2.1.1.45). Genes: SCP_1101370 (A0A401GZ71)
  dUMP + (6R)-5,10-methylene-5,6,7,8-tetrahydrofolate = 7,8-dihydrofolate + dTMP [RHEA:12104]
